Pyridoxine 5'-phosphate biosynthesis in Flavivirga eckloniae

Class: Cofactor biosynthesis. Proteins placed by automatic annotation (unreviewed entries).

Sub-pathway: pyridoxine 5'-phosphate from D-erythrose 4-phosphate
Step 3 of 5: phosphoserine transaminase (EC 2.6.1.52). Genes: serC (C1H87_03320, A0A2K9PL95)
  4-(phosphooxy)-L-threonine + 2-oxoglutarate = (R)-3-hydroxy-2-oxo-4-phosphooxybutanoate + L-glutamate [RHEA:16573]
  O-phospho-L-serine + 2-oxoglutarate = 3-phosphooxypyruvate + L-glutamate [RHEA:14329]
Step 5 of 5: pyridoxine 5'-phosphate synthase (EC 2.6.99.2). Genes: pdxJ (C1H87_09125, A0A2K9PP55)
  3-amino-2-oxopropyl phosphate + 1-deoxy-D-xylulose 5-phosphate = pyridoxine 5'-phosphate + phosphate + 2 H2O + H(+) [RHEA:15265]
